Organism: Homo sapiens
Modification: phosphorylation
Evidence: text mining, prediction, high-throughput screens or automatic expansion of pathway diagrams; not curated as such by hand; the effect may be indirect

Proteins and sites reported downstream:
1. [this protein]: Thr608 [RLIMS-P; PMID 22801780]
2. CENPE: Ser2639 [Sparser; PMID 33892776]

Upstream protein: BUB1B
Protein name: Mitotic checkpoint serine/threonine-protein kinase BUB1 beta